Organism: Nitrincola tapanii. Proteins placed by automatic annotation (unreviewed entries).

Sub-pathway: protein N(6)-(lipoyl)lysine from octanoyl-[acyl-carrier-protein]
Step 1 of 2: lipoyl(octanoyl) transferase (EC 2.3.1.181). Genes: lipB (E1H14_02085, A0A5A9W725)
  octanoyl-[ACP] + L-lysyl-[protein] = N(6)-octanoyl-L-lysyl-[protein] + holo-[ACP] + H(+) [RHEA:17665]
Step 2 of 2: lipoyl synthase (EC 2.8.1.8). Genes: lipA (E1H14_02090, A0A5A9W6W5)
  [[Fe-S] cluster scaffold protein carrying a second [4Fe-4S](2+) cluster] + N(6)-octanoyl-L-lysyl-[protein] + 2 oxidized [2Fe-2S]-[ferredoxin] + 2 S-adenosyl-L-methionine + 4 H(+) = [[Fe-S] cluster scaffold protein] + N(6)-[(R)-dihydrolipoyl]-L-lysyl-[protein] + 4 Fe(3+) + 2 hydrogen sulfide + 2 5'-deoxyadenosine + 2 L-methionine + 2 reduced [2Fe-2S]-[ferredoxin] [RHEA:16585]

Pathway: protein lipoylation via endogenous pathway (protein modification) in Nitrincola tapanii.
